Protoporphyrin-IX biosynthesis in Thermus filiformis

Class: Porphyrin-containing compound metabolism. Proteins placed by automatic annotation (unreviewed entries).

Sub-pathway: 5-aminolevulinate from L-glutamyl-tRNA(Glu)
Step 2 of 2: glutamate-1-semialdehyde 2,1-aminomutase (EC 5.4.3.8). Genes: hemL (THFILI_07400, A0A0A2X7C0)
  (S)-4-amino-5-oxopentanoate = 5-aminolevulinate [RHEA:14265]

Sub-pathway: coproporphyrinogen-III from 5-aminolevulinate
Step 1 of 4: porphobilinogen synthase (EC 4.2.1.24). Genes: THFILI_09090 (A0A0A2XCQ2)
  2 5-aminolevulinate = porphobilinogen + 2 H2O + H(+) [RHEA:24064]
Step 3 of 4: uroporphyrinogen-III synthase (EC 4.2.1.75). Genes: THFILI_02225 (A0A0A2WME4)
  hydroxymethylbilane = uroporphyrinogen III + H2O [RHEA:18965]
Step 4 of 4: uroporphyrinogen decarboxylase (EC 4.1.1.37). Genes: hemE (THFILI_07130, A0A0A2WSH3)
  uroporphyrinogen III + 4 H(+) = coproporphyrinogen III + 4 CO2 [RHEA:19865]
